Protoporphyrin-IX biosynthesis in Claviceps africana

Class: Porphyrin-containing compound metabolism. Proteins placed by automatic annotation (unreviewed entries).

Sub-pathway: 5-aminolevulinate from glycine
Step 1 of 1: 5-aminolevulinate synthase (EC 2.3.1.37). Genes: ALV1 (E4U42_004973, A0A8K0JAJ9)
  succinyl-CoA + glycine + H(+) = 5-aminolevulinate + CO2 + CoA [RHEA:12921]

Sub-pathway: coproporphyrinogen-III from 5-aminolevulinate
Step 1 of 4: porphobilinogen synthase (EC 4.2.1.24). Genes: HEM2 (E4U42_005192, A0A8K0JA59)
  2 5-aminolevulinate = porphobilinogen + 2 H2O + H(+) [RHEA:24064]
Step 2 of 4: hydroxymethylbilane synthase (EC 2.5.1.61). Genes: E4U42_001498 (A0A8K0J934)
  4 porphobilinogen + H2O = hydroxymethylbilane + 4 NH4(+) [RHEA:13185]
Step 4 of 4: uroporphyrinogen decarboxylase (EC 4.1.1.37). Genes: E4U42_005612 (A0A8K0J3J0)
  uroporphyrinogen III + 4 H(+) = coproporphyrinogen III + 4 CO2 [RHEA:19865]
  uroporphyrinogen I + 4 H(+) = coproporphyrinogen I + 4 CO2 [RHEA:31239]

Sub-pathway: protoporphyrin-IX from protoporphyrinogen-IX
Step 1 of 1: protoporphyrinogen oxidase (EC 1.3.3.4). Genes: E4U42_005893 (A0A8K0JBJ1)
  protoporphyrinogen IX + 3 O2 = protoporphyrin IX + 3 H2O2 [RHEA:25576]

Not placed at a step:
Other members. Genes: E4U42_003372 (A0A8K0NIW7), E4U42_002591 (A0A8K0NJF3)
